Organism: Olea europaea
Source: MapMan bin assignment (PLAZA 5.0)

Genes assigned to this bin (5):
Oeu023893.1, Oeu011400.1, Oeu039291.1, Oeu047877.1, Oeu006215.1

MapMan bin: Cytoskeleton organisation > microfilament network > myosin microfilament-based motor protein activities > myosin adaptor protein (MadA)
Identifier: 20.2.4.4
Parent bin: Cytoskeleton organisation > microfilament network > myosin microfilament-based motor protein activities
